OBART01G04470 targets (part 5 of 7)
Oryza barthii, PlantRegMap

Method: promoter scan with the factor's binding motif, no further support

Genes with the motif in their promoter, continued:
OBART03G03750 OBART04G25090 OBART03G13480 OBART08G13950 OBART05G15530 OBART02G07030 OBART03G05680 OBART02G25390 OBART07G07390 OBART09G12370 OBART03G14890 OBART07G19780 OBART08G19380 OBART02G09420 OBART09G16430 OBART06G03210 OBART01G28330 OBART05G23930 OBART02G33070 OBART05G04580 OBART05G24790 OBART04G10420 OBART03G25620 OBART03G32470 OBART07G23990
OBART01G20480 OBART02G12540 OBART01G04860 OBART01G10420 OBART09G14110 OBART05G04570 OBART07G22770 OBART01G13900 OBART04G20540 OBART01G04640 OBART04G28910 OBART05G21050 OBART08G10390 OBART09G18030 OBART07G13000 OBART07G20680 OBART10G13370 OBART04G23270 OBART12G03010 OBART02G18260 OBART02G04530 OBART12G13220 OBART05G26210 OBART01G23860 OBART11G00450
OBART02G27900 OBART06G20600 OBART08G07420 OBART04G18460 OBART12G15790 OBART01G18960 OBART05G03240 OBART04G07190 OBART07G09110 OBART02G34310 OBART04G12070 OBART05G23600 OBART08G16190 OBART11G03920 OBART09G19170 OBART10G02380 OBART06G04160 OBART11G02870 EPlOBAG00000000239 OBART09G05360 OBART06G00670 OBART03G25120 OBART11G11640 OBART09G13320 OBART02G17390
OBART04G01190 OBART07G15110 OBART08G18790 Adh1 OBART01G10260 OBART10G00130 OBART06G09720 OBART06G06010 OBART10G14420 OBART11G09900 OBART03G07970 OBART01G45450 OBART01G42100 OBART04G29290 OBART02G08020 OBART02G15790 OBART03G18090 OBART07G17990 OBART05G25030 OBART09G05950 OBART07G07690 OBART11G18690 OBART09G07280 OBART08G03270 OBART08G01920
OBART07G20370 OBART04G20730 OBART06G06070 OBART05G26520 OBART03G33840 OBART07G21840 OBART02G38110 OBART01G30420 OBART09G10720 OBART03G30930 OBART03G26410 OBART01G11820 OBART04G07430 OBART04G03790 OBART10G02960 OBART08G14230 OBART04G02980 OBART02G05690 OBART07G03240 OBART05G16910 OBART11G11140 OBART11G08390 OBART12G08670 OBART04G19940 OBART01G32850
OBART01G39850 OBART08G15200 OBART04G05940 OBART11G11510 OBART11G05030 OBART09G03800 OBART03G18330 OBART09G16470 OBART06G00530 OBART04G16120 OBART03G16680 OBART11G17980 OBART11G02990 OBART07G11380 OBART01G41040 OBART02G05820 OBART05G26200 OBART04G25990 OBART11G20720 OBART06G13040 OBART07G13400 OBART07G00820 OBART12G08190 OBART07G02430 OBART05G17740
OBART10G13250 OBART12G19320 OBART09G16910 OBART01G21010 OBART10G04680 OBART05G12700 OBART12G09460 OBART01G25130 OBART05G08990 OBART03G36760 OBART03G34120 OBART01G33100 OBART02G23200 OBART06G27350 OBART04G11990 OBART01G15210 OBART03G15950 OBART11G00230 OBART03G38520 OBART01G08080 OBART03G00120 OBART03G27980 OBART08G02540 OBART06G04450 OBART02G09010
OBART02G30300 OBART01G19900 OBART04G00960 OBART03G08390 OBART07G01730 OBART02G02050 OBART06G21480 OBART12G07410 OBART06G13810 OBART04G26450 OBART09G00730 OBART07G16360 OBART04G08730 OBART05G27850 OBART05G25740 OBART01G20530 OBART03G24400 OBART10G00500 OBART01G42920 OBART04G13640 OBART01G25510 OBART01G45410 OBART03G32510 OBART07G18050 OBART02G19540
OBART01G43260 OBART04G30330 OBART08G22780 OBART01G27070 OBART10G19420 OBART02G34710 OBART03G12370 OBART07G00470 OBART04G15330 OBART12G00640 OBART11G14750 OBART05G08820 OBART01G36650 OBART09G02010 OBART02G29590 OBART08G09330 OBART06G05400 OBART08G23460 OBART02G31500 OBART03G40900 OBART02G21880 OBART02G00080 OBART03G25700 OBART03G30810 OBART03G12230
OBART06G19810 OBART08G03420 OBART11G15240 OBART09G14490 OBART10G13170 OBART03G26910 OBART06G20350 OBART02G29080 OBART02G34290 OBART09G16690 OBART02G25200 OBART08G04990 OBART04G20030 OBART03G25270 OBART01G43660 OBART01G27300 OBART11G13480 OBART07G00210 OBART05G02790 OBART10G08780 OBART02G14220 OBART09G18790 OBART01G04020 OBART08G05030 OBART01G12190
OBART11G04760 OBART07G27170 OBART03G32050 OBART04G08280 OBART07G05910 OBART11G22560 OBART09G14750 OBART11G20450 OBART10G08430 OBART04G15390 OBART09G06130 OBART03G03800 OBART10G17590 OBART06G02750 OBART08G17570 OBART04G04580 OBART05G11930 OBART05G16160 OBART12G09360 OBART06G06330 OBART11G00110 OBART01G10550 OBART01G29720 OBART10G17890 OBART02G03110
OBART05G00700 OBART07G13450 OBART12G13310 OBART01G22720 OBART08G14840 OBART03G06240 OBART09G06090 OBART08G00060 OBART07G06180 OBART09G05390 OBART07G26720 OBART02G01200 OBART09G14690 OBART03G23970 OBART04G00850 OBART11G22210 OBART03G34000 OBART03G39330 OBART06G23980 OBART07G27000 OBART06G18140 OBART07G14630 OBART06G19080 OBART02G21400 OBART10G08680
OBART03G02820 OBART03G14570 OBART02G02610 OBART08G11360 OBART03G00620 OBART08G13970 OBART07G01930 OBART07G07540 OBART06G00580 OBART01G01600 OBART03G33580 OBART07G13070 OBART02G19070 OBART09G02630 EPlOBAG00000002581 OBART10G10050 OBART05G17460 OBART03G28100 OBART12G02030 OBART05G24410 OBART09G17290 OBART03G37550 OBART07G19980 OBART05G08420 OBART07G21930
OBART07G23300 OBART02G18430 OBART08G09160 OBART05G06810 OBART06G24950 OBART04G24190 OBART09G19570 OBART04G25570 OBART04G14180 OBART11G22430 OBART07G19220 OBART02G00460 OBART01G11220 OBART04G25360 EPlOBAG00000001401 OBART01G13660 OBART09G19580 OBART04G26850 OBART08G18770 OBART08G02810 OBART02G21060 OBART10G18130 OBART07G07360 OBART08G17460 OBART09G02240
OBART02G05150 OBART03G26540 OBART09G01000 OBART01G44330 OBART01G38670 OBART02G24240 OBART07G13870 OBART01G24020 OBART12G06430 OBART06G19720 OBART07G07900 OBART09G07050 OBART01G37230 OBART09G16670 OBART04G06960 OBART08G15830 OBART07G14320 OBART08G18570 OBART03G36990 OBART01G37190 OBART10G12580 OBART05G08580 OBART04G29060 OBART01G07550 OBART07G02630
OBART02G11950 OBART06G13020 OBART07G18740 OBART08G23430 OBART04G08590 OBART01G05470 OBART01G25060 OBART06G07790 OBART11G19290 OBART05G23240 OBART12G14620 OBART02G02010 OBART10G03250 OBART06G28280 OBART07G04440 OBART08G03990 OBART02G08680 OBART03G35210 OBART09G08340 OBART09G09770 OBART11G22660 OBART03G24930 OBART05G06020 OBART01G09750 OBART06G13410
OBART06G26460 OBART01G10540 OBART03G16160 OBART06G21470 OBART09G00740 OBART03G39100 OBART02G26710 OBART03G29510 OBART04G29500 OBART04G13340 OBART06G22000 OBART12G15220 OBART04G01360 OBART11G11150 OBART09G03870 OBART04G22690 OBART05G19680 OBART05G16890 OBART12G04670 OBART01G17990 OBART12G11740 OBART06G12130 OBART03G35300 OBART01G09650 OBART02G08980
OBART12G08300 OBART12G13400 OBART05G08500 OBART01G20140 OBART05G04280 OBART02G23830 OBART07G04340 OBART07G03500 OBART07G20510 OBART10G18640 OBART05G12950 OBART12G18170 OBART07G06520 OBART02G31840 OBART04G05310 OBART01G31610 OBART11G09000 OBART10G18690 OBART04G00290 OBART10G00800 OBART03G21050 OBART05G24740 OBART06G12660 OBART04G25880 OBART04G14360
OBART12G12000 OBART09G17550 OBART07G21800 OBART06G05130 OBART09G02590 LSM4 OBART03G27720 OBART02G22000 OBART03G12340 OBART02G32930 OBART07G07810 OBART02G06830 OBART02G05350 OBART04G20960 OBART03G27290 EPlOBAG00000001438 OBART04G10520 OBART05G13500 OBART06G12910 OBART12G13830 OBART09G09570 OBART11G16840 OBART12G16380 OBART06G23820 OBART12G07270
OBART12G18320 OBART11G21530 OBART06G06120 OBART04G16060 OBART12G16980 OBART03G27230 EPlOBAG00000001580 OBART10G02330 OBART06G22910 OBART11G21100 OBART08G15460 OBART05G05180 OBART01G36490 OBART11G02970 OBART02G19510 OBART01G39730 OBART08G16040 OBART01G17950 OBART07G03890 OBART04G11330 OBART02G33880 OBART03G17090 OBART03G07870 OBART05G21520 OBART02G13140
OBART07G05140 OBART05G21850 OBART01G35180 OBART06G11170 OBART05G13840 OBART01G42900 OBART01G03800 OBART04G19810 OBART12G09450 OBART08G03410 OBART03G24390 OBART10G16650 OBART06G23460 OBART09G09240 OBART08G15600 OBART03G03640 OBART04G27470 OBART01G32130 OBART07G12260 OBART06G15250 OBART03G16640 OBART03G03240 OBART10G15360 OBART11G15260 OBART06G09160
OBART06G12010 OBART08G19740 OBART02G03220 OBART04G10390 OBART10G11520 OBART05G08220 OBART02G28690 OBART06G18190 OBART04G12210 OBART02G29070 OBART06G06990 OBART06G07090 OBART04G16210 OBART03G09540 OBART10G06110 OBART01G41680 OBART12G19440 OBART03G20270 OBART03G22860 OBART10G01360 OBART02G27300 OBART03G20920 OBART04G19520 OBART06G06290 OBART06G04310
OBART03G38580 OBART04G04620 OBART02G06010 OBART05G01950 OBART09G17500 OBART09G02100 OBART03G41370 OBART01G04780 OBART05G19270 OBART09G18100 OBART06G10820 OBART05G18590 OBART06G10160 OBART11G18860 OBART05G23570 OBART11G08060 OBART01G26920 OBART04G04840 OBART05G19950 OBART08G21430 OBART11G03610 OBART03G04440 OBART02G37890 OBART12G01260 OBART05G22540
OBART12G08560 OBART09G03450 OBART05G01190 OBART10G11940 OBART01G07780 OBART06G12080 OBART07G14510 OBART06G21770 OBART04G03410 OBART07G00070 OBART02G05070 OBART02G24140 OBART06G13290 OBART08G13670 OBART11G08290 OBART01G20230 OBART09G03000 OBART03G32020 OBART04G17940 OBART10G19680 OBART07G20010 OBART10G14300 OBART02G09710 OBART05G03670 OBART03G16960
OBART10G10840 OBART02G35410 OBART06G25200 OBART02G08530 OBART04G19490 OBART03G02880 OBART10G00470 OBART07G08920 OBART06G11490 OBART05G00970 EPlOBAG00000000230 OBART08G16030 OBART01G25350 OBART03G02660 OBART01G32590 OBART08G04570 OBART02G28090 OBART03G19970 OBART03G18930 OBART04G03660 OBART02G17320 OBART02G26560 OBART08G13640 OBART02G37440 OBART04G30860
OBART07G19890 OBART04G12200 OBART02G32790 OBART10G05840 OBART01G04590 OBART02G01020 OBART01G29890 OBART03G04420 OBART08G22330 OBART02G27370 OBART12G07930 OBART08G00100 OBART04G29270 OBART09G16250 OBART07G23580 OBART08G21520 OBART03G30470 OBART04G07880 OBART04G21850 OBART11G03200 OBART06G09520 OBART03G20760 OBART02G23000 OBART10G11050 OBART05G19490
OBART01G16340 OBART09G17480 OBART03G05070 OBART03G18730 OBART10G17560 OBART01G30970 OBART02G07080 OBART05G19470 OBART05G01550 OBART01G19000 OBART03G18080 OBART04G25550 OBART06G26390 OBART05G26400 OBART07G18350 OBART04G02090 OBART01G43370 OBART10G16610 OBART03G27190 OBART06G22550 OBART01G38540 OBART06G06090 OBART09G05030 OBART04G02730 OBART08G14790
OBART09G18820 OBART02G03990 OBART07G16050 OBART01G36900 OBART12G17960 OBART02G14100 OBART11G04500 OBART01G26740 OBART09G04690 OBART05G25480 OBART02G03780 OBART09G11160 OBART06G13670 OBART06G19140 OBART07G08790 OBART08G00820 OBART09G10030 OBART03G02060 OBART08G23140 OBART08G23340 OBART03G15300 OBART01G34430 OBART04G30060 OBART06G01130 OBART06G04560
OBART02G09060 OBART02G08040 OBART11G01460 OBART06G21690 OBART08G07750 OBART04G17210 OBART08G20240 OBART07G05270 OBART11G07700 OBART06G19840 OBART01G45870 OBART02G23750 OBART09G20080 OBART01G45480 OBART10G12400 OBART01G05370 EPlOBAG00000000274 OBART01G20520 OBART09G08390 OBART10G17960 OBART03G11660 OBART06G03080 OBART02G09980 OBART02G30200 OBART08G11930
OBART02G31870 OBART02G30950 OBART12G11240 OBART03G01200 OBART03G29050 OBART03G41410 OBART05G03840 OBART05G02720 OBART07G27030 OBART01G25970 OBART02G07020 EPlOBAG00000000415 OBART11G20410 OBART01G00950 OBART12G08450 OBART03G07320 OBART02G26060 OBART10G11250 OBART02G13640 EPlOBAG00000001946 OBART05G24840 OBART08G21910 OBART01G33670 OBART05G05340 OBART08G05470
OBART08G07080 OBART07G09380 OBART11G11590 OBART11G03760 OBART04G29910 OBART05G07410 OBART05G26330 OBART09G18240 OBART08G22390 OBART03G28940 OBART05G06370 OBART03G39200 OBART07G01740 OBART05G26220 OBART02G07040 OBART03G40230 OBART12G05230 OBART02G31750 OBART03G11920 OBART07G04590 OBART02G23240 OBART08G17820 OBART03G03850 OBART12G15580 OBART10G11260
OBART11G20570 OBART03G22490 OBART12G07850 OBART04G03130 OBART01G29790 OBART05G20210 OBART10G07080 OBART05G25340 OBART07G26410 OBART03G16850 OBART05G15390 OBART10G01630 OBART10G13000 OBART01G44680 OBART08G07410 OBART10G17000 EPlOBAG00000001079 OBART05G14900 OBART04G22940 OBART04G23280 OBART03G34240 OBART01G21070 OBART01G30010 OBART07G24660 OBART12G03440
OBART08G15720 OBART07G04060 EPlOBAG00000002092 OBART03G28730 OBART11G23700 OBART09G03970 OBART02G02210 OBART10G04770 OBART05G05120 OBART01G08340 OBART10G08080 OBART06G04250 OBART09G09670 OBART11G02930 OBART08G11920 OBART01G18480 OBART06G04850 OBART06G23850 OBART08G18590 OBART05G13080 OBART04G02920 OBART12G13730 OBART06G08800 OBART12G01890 OBART01G41670
OBART02G32010 OBART02G18440 OBART01G11090 OBART01G32400 OBART02G36550 OBART02G27020 OBART11G16870 OBART01G09020 OBART11G13650 OBART01G17910 OBART03G00650 OBART12G03270 OBART11G05540 OBART01G26910 OBART01G17130 OBART02G30580 OBART07G13780 OBART02G10530 OBART11G21890 OBART05G18710 OBART05G16460 OBART10G07860 OBART03G05150 OBART11G16680 OBART10G01060
OBART08G17650 OBART05G03580 OBART07G22440 OBART02G14530 OBART02G16850 OBART11G21850 OBART02G17970 OBART09G03850 OBART11G05570 OBART06G28110 OBART04G14380 OBART12G19280 OBART06G01880 OBART04G24780 OBART02G21720 OBART06G18130 OBART06G22140 OBART07G20720 OBART01G15030 OBART02G11760 OBART01G30700 OBART02G35110 OBART04G16990 OBART02G11830 OBART01G44660
OBART06G10170 OBART04G05050 OBART12G19650 OBART02G24660 OBART04G04170 OBART01G07760 OBART01G20260 OBART06G21270 OBART01G38850 OBART03G24340 OBART05G14670 OBART02G06980 EPlOBAG00000000612 OBART06G02780 OBART10G04400 OBART08G19090 OBART09G05230 OBART04G16280 OBART03G32620 OBART01G22220 OBART10G02420 OBART08G12200 OBART10G02220 OBART04G16940 OBART01G14490
OBART03G32500 OBART11G16070 OBART01G36970 OBART08G04070 OBART02G16270 OBART10G19170 OBART03G11070 OBART07G15700 OBART08G23480 OBART03G11570 OBART08G12090 OBART02G14730 OBART03G09680 OBART11G18200 OBART02G37830 OBART04G24970 OBART03G39360 OBART05G04640 OBART09G07900 OBART04G30930 OBART01G11130 OBART09G17030 OBART09G06660 OBART03G25330 OBART09G00510
OBART04G01530 OBART03G18140 OBART02G23110 OBART06G22750 OBART05G28060 OBART03G04900 OBART12G06530 OBART03G00410 OBART12G07130 OBART05G20480 OBART05G05480 OBART05G12810 OBART11G19380 OBART03G01190 OBART07G15510 OBART10G05440 OBART02G14080 OBART02G29660 OBART02G11630 OBART05G02900 OBART02G01090 OBART04G04770 OBART01G35000 OBART08G08360 OBART07G16030
OBART11G05980 OBART05G06330 OBART12G04450 OBART04G15640 OBART02G16610 OBART01G10040 OBART06G20330 OBART08G15990 OBART09G06850 OBART12G13680 OBART07G06220 OBART09G19260 OBART12G15260 OBART01G18940 OBART09G17070 OBART12G06480 OBART07G10140 OBART02G20490 OBART09G15650 OBART04G00430 OBART08G03780 OBART08G13220 OBART05G17440 OBART03G31330 OBART03G17540
OBART01G02290 OBART03G30040 OBART06G18370 OBART09G13280 OBART06G03050 OBART08G04670 OBART01G26230 OBART09G05800 OBART07G11900 OBART03G19920 OBART09G13830 OBART02G29880 OBART04G06460 OBART01G34270 OBART02G33270 OBART07G25740 OBART01G08170 OBART01G00030 OBART07G10710 OBART10G15620 OBART07G06250 OBART03G38170 OBART01G06420 OBART02G05880 OBART05G26150
OBART09G01190 OBART07G19580 OBART10G08070 OBART03G06850 OBART08G00180 OBART11G00640 OBART05G01300 OBART11G08700 OBART04G18040 OBART03G21000 OBART02G01780 OBART10G19600 OBART02G33820 OBART03G22580 OBART03G05780 OBART04G26150 OBART03G03220 OBART09G19250 OBART11G17420 OBART02G30350 OBART12G06720 EPlOBAG00000000582 OBART06G19090 OBART09G20490 OBART03G33210
OBART05G08830 OBART02G11160 OBART04G29250 OBART12G08110 OBART04G29730 OBART05G24150 OBART08G19390 OBART12G12390 OBART03G15980 OBART04G27490 OBART08G23350 OBART01G42700 OBART03G15200 OBART05G03590 OBART07G09480 OBART02G26290 OBART09G04950 OBART04G17350 OBART08G09670 OBART03G26500 OBART01G08790 OBART12G00130 OBART06G23900 OBART02G14710 OBART01G10780
OBART03G05960 OBART04G28390 OBART02G33610 OBART04G19790 OBART07G03660 OBART06G18470 OBART01G12450 OBART01G34760 OBART11G11850 OBART01G36150 OBART07G22800 OBART03G33650 OBART10G17540 OBART03G32320 OBART01G10030 OBART07G11010 OBART06G16440 OBART03G21790 OBART05G06010 OBART09G15080 OBART07G00590 OBART12G11250 OBART06G24020 OBART01G41490 OBART04G11530
OBART08G05780 OBART12G00960 OBART09G13430 EPlOBAG00000000036 OBART11G16590 OBART07G11630 OBART12G02340 OBART08G15640 OBART03G09480 OBART03G01900 OBART08G21130 OBART02G36500 OBART06G23320 OBART11G10360 OBART10G00030 OBART12G13540 OBART06G07260 OBART07G05680 OBART08G11850 OBART12G02970 OBART03G23650 OBART03G40790 OBART01G43760 OBART01G14890 OBART10G03590
OBART05G19830 OBART12G14270 OBART08G14860 OBART04G06300 OBART10G07550 OBART04G10710 OBART06G27770 OBART01G22730 OBART02G07320 OBART08G12890 OBART11G09690 OBART01G08950 OBART03G12780 OBART09G02150 OBART10G18780 OBART01G16720 OBART03G08400 OBART04G30640 OBART07G24200 OBART12G14740 OBART09G19790 OBART09G09100 OBART01G01290 OBART11G02440 OBART07G00150
OBART12G06580 OBART02G16990 OBART02G03410 OBART01G37730 OBART05G16780 OBART11G17500 OBART07G08410 EPlOBAG00000001459 OBART05G16770 OBART11G16370 OBART01G03870 OBART09G09380 OBART01G40090 OBART01G19020 OBART05G00050 EPlOBAG00000000053 OBART06G09710 OBART05G17830 OBART06G00700 OBART08G01300 OBART11G18750 OBART01G31110 OBART04G12620 OBART05G09970 OBART03G21240
OBART08G07340 OBART10G17340 OBART02G30320 OBART05G25280 OBART09G19970 OBART03G17270 OBART09G13740 OBART01G15550 OBART02G34170 OBART08G11100 OBART01G37330 OBART06G11060 OBART02G16450 OBART08G17840 OBART07G21790 OBART07G20490 OBART01G18980 OBART05G16310 OBART11G15490 OBART06G24040 OBART09G08250 EPlOBAG00000002561 OBART02G10380 OBART10G18940 OBART10G15450
OBART06G11860 OBART06G22650 OBART07G06190 OBART08G03490 OBART01G33660 OBART09G11630 OBART12G03650 OBART06G14750 OBART01G21100 OBART11G17760 OBART10G06660 OBART04G17710 OBART03G38670 OBART10G02110 OBART11G19980 OBART01G27980 OBART03G19050 OBART03G39680 OBART02G29280 OBART04G00490 OBART08G20870 OBART02G09400 OBART03G27950 OBART02G13270 OBART10G10670
OBART06G04060 OBART10G13870 OBART05G11260 OBART04G05580 OBART08G21650 OBART11G14630 OBART01G11340 OBART12G16030 OBART03G24130 OBART11G03680 OBART01G08860 OBART06G18040 OBART03G30200 OBART10G05890 OBART12G14770 OBART01G26830 OBART01G29810 OBART01G18280 OBART05G14520 OBART07G23460 OBART01G33920 OBART11G10730 OBART06G01550 OBART11G08550 OBART09G11340
OBART02G25120 OBART09G18370 OBART03G13180 OBART06G27300 OBART05G17160 OBART06G23510 OBART08G14470 OBART02G03140 OBART07G11060 OBART10G10700 OBART02G03070 OBART09G17750 OBART04G20490 OBART02G24230 OBART07G05060 OBART03G07210 OBART11G21650 OBART03G30920 OBART01G38060 OBART08G10370 OBART11G07490 OBART03G30540 OBART06G22190 OBART10G04980 OBART03G16490
OBART06G11620 OBART12G09290 OBART07G24330 OBART08G00550 OBART10G08690 OBART02G30880 OBART12G06900 OBART05G06380 OBART04G15990 OBART05G02800 OBART09G11570 OBART06G23910 OBART02G36560 OBART01G03290 OBART07G24410 OBART01G23480 OBART02G32280 OBART08G15680 OBART01G31550 OBART09G08950 OBART12G15270 OBART01G16800 OBART04G12450 OBART06G25760 OBART07G21020
OBART09G19200 OBART01G14470 OBART01G33210 OBART06G08070 OBART01G45800 OBART09G04440 OBART07G22220 OBART01G12890 OBART09G10520 OBART06G13380 OBART08G02500 OBART02G36410 OBART06G05680 OBART02G05320 OBART09G17320 OBART02G09250 OBART06G23310 OBART07G19390 OBART11G04660 OBART06G26760 OBART11G11560 OBART12G17910 EPlOBAG00000000223 OBART07G21510 OBART02G16530
OBART06G04290 OBART01G09530 OBART04G00770 OBART07G05360 OBART02G01940 OBART04G09720 OBART03G37740 OBART03G15910 OBART12G14400 OBART02G23890 OBART11G00760 OBART01G22150 OBART04G02350 OBART04G08650 OBART12G06380 OBART12G02800 OBART07G07880 OBART09G02250 OBART01G30130 OBART03G38400 OBART03G02970 OBART03G21940 OBART09G00920 OBART07G10650 OBART03G04410
OBART10G19730 OBART06G10980 OBART05G23910 OBART08G05250 OBART01G21120 OBART01G22420 OBART08G14020 OBART03G16450 OBART09G15250 OBART01G26720 OBART12G01800 OBART02G25300 OBART07G01140 OBART07G19740 OBART01G11890 OBART03G32100 OBART01G43050 OBART06G07480 OBART10G12780 OBART05G08690 OBART10G10000 OBART07G08010 OBART03G40800 OBART03G19950 OBART01G19040
OBART06G21100 OBART09G19060 OBART01G17220 OBART01G44820 OBART07G14460 OBART01G04760 OBART05G03270 OBART12G04740 OBART02G27620 OBART03G21670 OBART02G05650 OBART05G12470 OBART03G30100 OBART01G04140 OBART06G17910 OBART05G19090 OBART05G13830 OBART08G07990 OBART05G05170 OBART01G27940 OBART10G17240 OBART03G29270 OBART08G20750 OBART01G29110 OBART09G11850
OBART01G35010 OBART04G22670 OBART09G16380 OBART08G04650 OBART03G13740 OBART06G14770 OBART07G04580 OBART07G25320 OBART09G12720 OBART05G20730 EPlOBAG00000000817 OBART12G17740 OBART04G00080 OBART05G08590 OBART02G14050 OBART12G17770 OBART11G17660 OBART10G02750 OBART11G21700 OBART04G20940 OBART08G15920 OBART09G18530 OBART03G02170 OBART07G27300 OBART01G17520
OBART09G00080 OBART04G16740 OBART09G17240 OBART04G14620 OBART06G07640 OBART01G03790 OBART12G12950 OBART02G13170 OBART04G16100 OBART09G09310 OBART12G08830 OBART11G01980 OBART03G24560 OBART03G33680 OBART03G31170 OBART01G02650 OBART01G22960 OBART03G07340 OBART04G03950 OBART07G19870 OBART06G06960 OBART10G09040 OBART08G01580 OBART02G17000 OBART01G27560
OBART02G17680 OBART06G21670 OBART12G14640 OBART10G02720 OBART03G27240 OBART07G06000 OBART05G01960 EPlOBAG00000000246 OBART09G12900 OBART12G09050 OBART12G18600 OBART09G07150 OBART04G10910 OBART01G04440 OBART05G25570 OBART05G28080 OBART03G39070 OBART08G01620 OBART11G21910 OBART06G11950 OBART03G25950 OBART07G23750 OBART03G04500 OBART01G03520 OBART05G14460
OBART01G21060 OBART04G23430 OBART02G18750 OBART08G15860 OBART01G29270 OBART01G10490 OBART11G13050 OBART03G35280 OBART01G23790 OBART05G13700 OBART05G10820 OBART03G09120 OBART02G13530 OBART03G13760 OBART06G18580 OBART07G22150 OBART01G23540 OBART08G13150 OBART01G40850 OBART12G17490 OBART04G13140 OBART07G25070 OBART05G00940 OBART04G24590 OBART09G16170
EPlOBAG00000001976 OBART07G02340 OBART03G08070 OBART01G07060 OBART05G03350 OBART03G33980 OBART01G06640 OBART06G17210 OBART11G15100 OBART07G24010 OBART05G08160 OBART03G28290 OBART09G15770 OBART07G20610 OBART12G06140 OBART07G24300 OBART09G20410 OBART03G29080 OBART03G28900 OBART07G22040 OBART04G08200 OBART03G14010 OBART08G14060 OBART01G22110 OBART08G09080
OBART05G13800 OBART09G13180 OBART01G24210 OBART12G09410 OBART06G15610 OBART04G07860 OBART08G23560 OBART03G39470 OBART10G07620 OBART03G38150 OBART11G08620 OBART08G06720 OBART01G45790 OBART10G07570 OBART04G04750 OBART06G08130 OBART04G10060 OBART06G17350 OBART07G20070 EPlOBAG00000002392 OBART09G19130 OBART07G18850 OBART07G22710 OBART06G23870 OBART02G15360
OBART10G00780 OBART02G02230 OBART04G02190 OBART04G08570 OBART02G37960 OBART07G27020 OBART12G12800 OBART11G13340 OBART04G05730 OBART03G27180 OBART01G20150 OBART04G10780 OBART01G03100 OBART03G37020 OBART10G03060 OBART01G21160 OBART10G05880 OBART02G34760 OBART12G01940 OBART03G01100 OBART02G05370 OBART05G27410 OBART08G15110 OBART08G03760 OBART02G23920
OBART01G41770 OBART02G07770 OBART10G15060 OBART07G00180 OBART11G04810 OBART01G09840 OBART01G05350 OBART09G01400 OBART01G08480 OBART06G03710 OBART07G18990 OBART12G19740 OBART05G23660 OBART03G17080 OBART01G06970 OBART04G21940 OBART05G19360 OBART04G30600 OBART08G17910 OBART03G18050 OBART10G17260 OBART01G34550 OBART07G22340 OBART06G03580 OBART06G00840
OBART06G07150 OBART05G05970 OBART08G01600 OBART12G14470 OBART07G25360 OBART02G16590 OBART11G07480 OBART02G29420 OBART01G29690 OBART12G11750 OBART01G26260 OBART02G28040 OBART04G29180 OBART12G07290 OBART07G21700 OBART01G22550 OBART04G03960 OBART08G12730 OBART11G07390 OBART06G15020 OBART09G17490 OBART03G14670 OBART02G09330 OBART11G23000 OBART04G02320
OBART02G12450 OBART03G25140 OBART07G11620 OBART05G11550 OBART09G10250 OBART05G08110 OBART03G02040 OBART03G28330 OBART03G24850 OBART05G07010 EPlOBAG00000000492 OBART01G34510 OBART05G26590 OBART06G17450 OBART04G07010 OBART01G23060 OBART05G05420 OBART10G11150 OBART06G25310 OBART07G24570 OBART01G12140 OBART04G17570 OBART03G12990 OBART11G13830 OBART11G07190
OBART05G25100 OBART08G03250 OBART07G16990 OBART01G03400 OBART09G07660 OBART03G05710 OBART02G38130 OBART01G39780 OBART08G23490 OBART03G18540 OBART06G04820 OBART08G05980 OBART10G13720 OBART06G18770 OBART04G28260 OBART01G37370 OBART07G21890 OBART06G13350 OBART07G16660 OBART01G27130 OBART04G10030 OBART03G06900 OBART12G02080 OBART02G20180 OBART12G03450
OBART07G00950 OBART01G40800 OBART02G07860 OBART06G04610 OBART05G11920 OBART10G05630 OBART04G02480 OBART05G15080 OBART04G10210 OBART09G02180 OBART09G02270 OBART05G11300 OBART11G03080 OBART07G15350 OBART05G00540 OBART03G14350 OBART05G22750 OBART05G25250 OBART02G02080 OBART06G22970 OBART12G01990 OBART06G27280 OBART08G05600 OBART07G08740 OBART11G04650
OBART12G15130 OBART11G15270 OBART08G08710 OBART06G05590 OBART12G19520 OBART02G19840 OBART04G04550 OBART11G16180 OBART04G20110 OBART10G11080 OBART06G00810 OBART12G04940 OBART08G14580 OBART03G41000 OBART02G07200 OBART03G21650 OBART03G38940 OBART12G18470 OBART05G00950 OBART06G04010 OBART12G07400 OBART02G23510 OBART04G08190 OBART09G12530 OBART04G29580
OBART02G13230 OBART02G20650 OBART02G28450 OBART01G31010 OBART01G23230 OBART03G38480 OBART01G30810 OBART12G10930 OBART02G21050 OBART06G03260 OBART09G10600 OBART12G19090 OBART09G09460 OBART02G08670 OBART03G02520 OBART01G23810 OBART03G35410 OBART03G13970 OBART10G09810 OBART01G39010 OBART05G25680 OBART06G11470 OBART08G01380 OBART11G04180 OBART03G12400
OBART07G07890 OBART10G11070 OBART02G31220 OBART02G19740 OBART04G03490 OBART02G15550 OBART07G10730 OBART05G23060 OBART07G08930 OBART08G03850 OBART11G02490 OBART05G08860 OBART02G23550 OBART10G00060 OBART08G23890 OBART01G04930 OBART07G24990 OBART04G13400 OBART01G35290 OBART12G13530 OBART06G13360 OBART03G20730 OBART05G09500 OBART04G23890 OBART03G17940
OBART08G21610 OBART03G11440 OBART10G04600 OBART09G06730 OBART03G34010 OBART04G00830 OBART04G08180 OBART06G04830 OBART06G21950 OBART07G07750 OBART02G08170 OBART02G20800 OBART07G22960 OBART07G13140 OBART08G01590 OBART04G13100 OBART09G13650 OBART01G44830 OBART01G15500 OBART07G11030 OBART03G16000 OBART06G17460 OBART01G04510 OBART01G06930 OBART05G20690
OBART09G17620 OBART03G31600 OBART01G25780 OBART03G19170 OBART11G18890 OBART01G26940 OBART06G07140 OBART12G00790 OBART01G39670 OBART05G26410 OBART02G03420 OBART03G21140 OBART03G05530 OBART11G11730 OBART03G05730 OBART01G21310 OBART05G11390 EPlOBAG00000001049 OBART07G22310 OBART03G22760 OBART04G04760 EPlOBAG00000000756 OBART02G11390 OBART01G38650 OBART07G04630
OBART03G00910 OBART01G20660 OBART06G26030 OBART03G13320 OBART07G16230 OBART01G17110 OBART07G27320 OBART01G42850 OBART01G35120 OBART09G14660 TOP6B OBART01G32210 OBART09G01920 OBART12G13350 OBART01G39140 OBART06G04760 OBART03G29010 OBART06G08530 OBART07G21010 OBART08G20180 OBART02G05530 OBART11G14770 OBART07G03680 OBART03G18690 OBART08G09580
OBART11G02690 OBART03G40420 OBART08G16390 OBART03G26940 OBART04G05120 OBART06G09730 OBART02G24800 OBART01G37060 OBART02G00590 OBART12G13030 OBART12G04140 OBART08G20660 OBART12G09040 OBART11G01290 OBART09G13020 OBART03G41020 OBART02G04790 OBART03G37490 OBART03G18470 OBART05G14540 OBART01G21240 OBART04G16820 OBART07G05180 OBART07G02250 OBART02G37730
OBART04G30000 OBART07G07300 OBART01G44540 OBART08G14920 OBART07G21060 OBART06G19420 OBART03G33220 OBART11G20830 OBART01G34260 OBART03G05980 OBART11G03390 OBART02G19480 OBART04G30360 OBART01G45080 OBART01G38960 OBART03G21370 OBART01G10950 OBART01G13750 OBART11G21230 OBART01G21370 OBART03G10410 OBART08G21780 OBART01G32020 OBART07G12200 OBART11G04690
OBART04G24730 OBART10G19560 OBART12G14490 OBART06G13470 OBART02G01050 OBART12G09120 OBART09G01410 OBART08G12580 OBART04G24420 OBART06G07320 OBART11G20710 OBART03G34050 OBART09G00530 OBART01G25390 OBART04G07900 OBART03G15920 OBART02G03960 OBART03G07620 EPlOBAG00000002641 OBART07G23930 OBART08G05790 OBART03G07050 OBART05G11420 OBART10G00700 OBART02G02910
OBART10G13340 OBART07G13010 OBART09G02650 OBART10G16930 OBART05G25930 OBART11G15830 OBART03G19330 OBART09G18480 OBART12G19760 OBART02G14030 OBART02G37410 OBART02G22820 OBART04G28240 OBART03G15480 OBART01G23820 OBART04G05470 OBART03G14260 OBART08G13320 OBART05G14370 OBART08G04880 OBART07G09000 OBART12G04630 OBART06G26400 OBART03G07720 OBART12G04400
OBART04G27860 OBART01G28430 OBART01G08820 OBART02G19360 OBART02G08100 OBART09G11300 OBART01G01900 OBART01G00770 OBART07G22780 OBART11G05900 OBART03G05240 OBART01G40230 OBART06G13530 OBART01G34470 OBART04G06890 OBART04G30170 OBART03G28010 OBART02G37640 OBART02G01390 OBART07G04500 OBART01G01970 OBART01G23890 OBART01G22920 OBART01G32730 OBART08G14360
OBART06G14000 OBART10G16660 OBART03G10540 OBART01G39460 OBART02G25960 OBART02G18380 OBART11G05810 OBART01G11260 OBART12G09610 OBART10G10360 OBART08G01850 OBART01G19200 OBART01G41030 OBART05G15090 OBART02G21840 OBART01G03510 OBART03G12120 OBART03G28980 OBART05G22820 OBART12G06490 OBART08G15790 OBART03G37840 OBART11G11630 OBART03G13860 OBART02G07050
OBART06G20320 OBART08G00160 OBART01G06080 OBART07G02470 OBART08G05360 OBART06G03370 OBART01G28460 OBART04G22370 OBART12G07720 OBART04G29570 OBART08G05400 OBART01G21900 OBART07G10210 OBART09G05480 OBART08G00650 OBART02G11530 OBART08G05310 OBART03G05940 OBART04G24130 OBART02G10270 OBART08G15690 OBART01G41990 OBART07G13300 OBART02G32660 OBART08G19410
OBART03G09270 OBART12G16180 OBART07G09060 OBART09G04760 OBART07G17610 OBART05G09460 OBART12G02260 EPlOBAG00000000445 OBART02G16560 OBART08G14070 OBART05G02320 OBART04G21000 OBART08G17480 OBART02G09280 OBART01G04750 OBART03G26580 OBART04G08690 OBART04G14860 OBART02G10580 OBART11G04800 OBART12G16610 OBART03G19810 OBART04G18150 OBART02G35310 OBART07G12580
OBART03G00720 OBART06G20340 OBART01G29330 OBART04G00930 OBART02G36210 OBART04G16200 OBART12G14570 OBART01G42670 OBART01G28780 OBART10G00820 OBART08G15210 OBART02G19800 OBART02G25140 OBART01G40340 OBART11G06530 OBART07G21610 OBART09G13350 OBART02G23440 OBART03G33790 OBART09G04980 OBART02G26430 OBART04G04070 OBART03G32640 OBART04G16220 OBART06G19030
